Pathway: Biosynthesis of various antibiotics - Crystallibacter crystallopoietes
KEGG pathway acry00998
Organism: Crystallibacter crystallopoietes (Prokaryotes > Bacteria > Actinomycetota > Crystallibacter)
Derived from the reference map by orthology, which does not show that the pathway is active here.
Class: Metabolism > Biosynthesis of other secondary metabolites

[Reactions]
* Anthraniloyl-CoA => 2-Methylquinolin-4-ol. Anthraniloyl-CoA + 2 Malonyl-CoA <=> 2-Methylquinolin-4-ol + 3 CO2 + 3 CoA (R12049, EC 2.3.1.-). Catalysed by acyl carrier protein: AC20117_19995.
* O-Phospho-L-serine => N-[(2S)-2-Amino-2-carboxyethyl]-L-glutamate. O-Phospho-L-serine + L-Glutamate <=> N-[(2S)-2-Amino-2-carboxyethyl]-L-glutamate + Orthophosphate (R11705, EC 2.5.1.140). Catalysed by N-(2-amino-2-carboxyethyl)-L-glutamate synthase: AC20117_18575.

[Compounds on the reference map, across all species]
ATP; Pyruvate; Acetyl-CoA; L-Glutamate; 2-Oxoglutarate; Oxaloacetate; L-Aspartate; FMN; L-Arginine; L-Serine; Phosphoenolpyruvate; L-Ornithine; L-Tyrosine; Malonyl-CoA; D-Fructose 6-phosphate; Nitrite; D-Glucose 6-phosphate; Anthranilate; Isopentenyl diphosphate; 3-Phospho-D-glycerate; Chorismate; Prephenate; D-Erythrose 4-phosphate; Geranylgeranyl diphosphate; L-Aspartate 4-semialdehyde; trans,trans-Farnesyl diphosphate; O-Acetyl-L-serine; O-Phospho-L-serine; 3-(4-Hydroxyphenyl)pyruvate; Puromycin; Pentalenene; Anthraniloyl-CoA; 3-Phosphonopyruvate; Phosphonoacetaldehyde; L-2,3-Diaminopropanoate; N(omega)-Hydroxyarginine; 2-Hydroxyethylphosphonate; (S)-2-Hydroxypropylphosphonate; Fosfomycin; 3'-Keto-3'-deoxy-ATP; 3'-Keto-3'-deoxy-AMP; 3'-Amino-3'-deoxy-AMP; N6,N6,O-Tridemethylpuromycin-5'-phosphate; N-Acetyl-N6,N6,O-tridemethylpuromycin-5'-phosphate; N-Acetyl-N6,O-didemethylpuromycin-5'-phosphate; N-Acetyl-O-demethylpuromycin-5'-phosphate; N-Acetyl-O-demethylpuromycin; N-Acetylpuromycin; Hydroxyurea; Cycloserine; Fumagillin; Aurachin D; 3-Amino-4-hydroxybenzoate; Kanosamine; Kanosamine 6-phosphate; Terpentetriene; Terpentedienyl diphosphate; Pentalen-13-al; Pentalenolactone F; Pentalenolactone D; 1-Deoxy-11-oxopentalenate; Neopentalenolactone D; 1-Deoxy-11beta-hydroxypentalenate; 1-Deoxypentalenate; Pentalenate; Pentalenolactone; O-Ureido-L-serine; O-Ureido-D-serine; 3-Dehydro-D-glucose 6-phosphate; L-Dihydroanticapsin; L-Anticapsin; Bacilysin; 3-[(4R)-4-Hydroxycyclohexa-1,5-dien-1-yl]-2-oxopropanoate; N3-Fumaroyl-L-2,3-diaminopropanoate; Dapdiamide A; Dapdiamide B; Dapdiamide C; 3-{[(2E)-4-Amino-4-oxobut-2-enoyl]amino}-L-alanine; 3-[(1E,4R)-4-Hydroxycyclohex-2-en-1-ylidene]-2-oxopropanoate; (3E)-3-[(1R,5R,6S)-5-Hydroxy-7-oxabicyclo[4.1.0]heptan-2-ylidene]-2-oxopropanoate; 3-[(1R,2S,5R,6S)-5-Hydroxy-7-oxabicyclo[4.1.0]heptan-2-yl]-2-oxopropanoate; Terpentecin; Aurachin B; 4-Hydroxy-2-methyl-3-oxo-4-[(2E,6E)-farnesyl]-3,4-dihydroquinoline 1-oxide; Aurachin C; N-[(2S)-2-Amino-2-carboxyethyl]-L-glutamate; 8-Amino-8-demethylriboflavin; Roseoflavin; 8-Demethyl-8-(methylamino)riboflavin; 8-Demethyl-8-formylriboflavin 5'-phosphate; 8-Carboxy-8-demethylriboflavin 5'-phosphate; 8-Amino-8-demethylriboflavin 5'-phosphate; 2-Methylquinolin-4-ol; Aurachin B epoxide; Aurachin A; Cytidine 5'-{[hydroxy(2-hydroxyethyl)phosphonoyl]phosphate}; Cytidine 5'-({hydroxy[(S)-2-hydroxypropyl]phosphonoyl}phosphate); (2S)-2-Nitrobutanedioate; Cremeomycin; 3-Amino-2-hydroxy-4-methoxybenzoate; 3-Amino-2,4-dihydroxybenzoate; (+)-exo-beta-Bergamotene; Fumagillol; 5-Dehydrofumagillol; 5-Dehydro-6-demethoxyfumagillol; 5-Dehydro-6-demethoxy-6-hydroxyfumagillol; Prefumagillin; Dodecapentaenoyl-[acyl-carrier protein]

[Related pathways]
* Glycolysis / Gluconeogenesis; Citrate cycle (TCA cycle); Pentose phosphate pathway; Arginine biosynthesis; Alanine, aspartate and glutamate metabolism; Glycine, serine and threonine metabolism; Phenylalanine, tyrosine and tryptophan biosynthesis; Terpenoid backbone biosynthesis
